EMBL GEMs Carnobacterium viridans MPL 11: Aromatic Compounds Degradation, Toluene Pathway
Organism: Carnobacterium viridans MPL 11
4 reactions and 2 genes.
The model file names no subsystems; reactions are grouped by the subsystem or pathway that their identifiers have in BiGG, VMH, KEGG or MetaCyc, so a group may be only a fragment of its pathway.

1. Catechol 2 3 dioxygenase (CAT23DOX), EC 1.13.11.2
   O2 + Catechol → 2-Hydroxymuconate semialdehyde  (cytosol)

2. 2 Hydroxymuconate semialdehyde (HMSD), EC 1.2.1.85
   H2O + NAD+ + 2-Hydroxymuconate semialdehyde → 3 H+ + NADH + 2-Hydroxymuconate  (cytosol)

3. 4 oxalocrotonate tautomerase (4OT), EC 5.3.2.6
   2-Hydroxymuconate ⇌ 4-oxalocrotonate  (cytosol)
   Genes: WP_035021281.1

4. 4 oxalocrotonate decarboxylase (4OD)
   H+ + 4-oxalocrotonate → CO2 + 2-Oxopent-4-enoate  (cytosol)
   Genes: WP_035021738.1

Genes: WP_035021738.1, WP_035021281.1